A KEGG organism pathway
Organism: Trichinella spiralis (Eukaryotes > Animals > other Ecdysozoa > Nematodes)
Genes are placed on KEGG's reference pathway by orthology. The organism may not use every step.

Reactions:
Phosphatidylcholine <=> Arachidonate. Phosphatidylcholine + H2O <=> 1-Acyl-sn-glycero-3-phosphocholine + Arachidonate (R01317, EC 3.1.1.4). Catalysed by secretory phospholipase A2: Tsp_09737, Tsp_04416, Tsp_13099; calcium-independent phospholipase A2: Tsp_02795.
(5Z,13E)-11alpha-Hydroxy-9,15-dioxoprost-5,13-dienoate => (5Z)-11alpha-Hydroxy-9,15-dioxoprostanoate. (5Z)-11alpha-Hydroxy-9,15-dioxoprostanoate + NAD+ <=> (5Z,13E)-11alpha-Hydroxy-9,15-dioxoprost-5,13-dienoate + NADH + H+ (R04556, EC 1.3.1.48). Catalysed by prostaglandin reductase 1: Tsp_01072.
(5Z,13E)-11alpha-Hydroxy-9,15-dioxoprost-5,13-dienoate => (5Z)-11alpha-Hydroxy-9,15-dioxoprostanoate. (5Z)-11alpha-Hydroxy-9,15-dioxoprostanoate + NADP+ <=> (5Z,13E)-11alpha-Hydroxy-9,15-dioxoprost-5,13-dienoate + NADPH + H+ (R04557, EC 1.3.1.48). Catalysed by prostaglandin reductase 1: Tsp_01072.
15(S)-HPETE => (15S)-15-Hydroxy-5,8,11-cis-13-trans-eicosatetraenoate. 2 Glutathione + 15(S)-HPETE <=> Glutathione disulfide + (15S)-15-Hydroxy-5,8,11-cis-13-trans-eicosatetraenoate + H2O (R07035, EC 1.11.1.12). Catalysed by phospholipid-hydroperoxide glutathione peroxidase: Tsp_02272, Tsp_02268.
Leukotriene B4 => 12-Keto-leukotriene B4. Leukotriene B4 + NAD+ <=> 12-Keto-leukotriene B4 + H+ + NADH (R03863, EC 1.3.1.48). Catalysed by prostaglandin reductase 1: Tsp_01072.
Leukotriene B4 => 12-Keto-leukotriene B4. Leukotriene B4 + NADP+ <=> 12-Keto-leukotriene B4 + H+ + NADPH (R03864, EC 1.3.1.48). Catalysed by prostaglandin reductase 1: Tsp_01072.
Leukotriene C4 => Leukotriene D4. Leukotriene C4 + H2O <=> Leukotriene D4 + L-Glutamate (R09875, EC 3.4.19.14). Catalysed by gamma-glutamyltranspeptidase / glutathione hydrolase / leukotriene-C4 hydrolase: Tsp_01479.
5(S)-HPETE => 5(S)-HETE. 2 Glutathione + 5(S)-HPETE <=> Glutathione disulfide + 5(S)-HETE + H2O (R07034, EC 1.11.1.12). Catalysed by phospholipid-hydroperoxide glutathione peroxidase: Tsp_02272, Tsp_02268.
12(S)-HPETE => 12(S)-HETE. 2 Glutathione + 12(S)-HPETE <=> Glutathione disulfide + 12(S)-HETE + H2O (R13043, EC 1.11.1.12). Catalysed by phospholipid-hydroperoxide glutathione peroxidase: Tsp_02272, Tsp_02268.

The pathway described above: Arachidonic acid metabolism - Trichinella spiralis
KEGG pathway tsp00590
Class: Metabolism > Lipid metabolism
